Butanoate metabolism - Actinoplanes friuliensis
KEGG pathway afs00650
Organism: Actinoplanes friuliensis (Prokaryotes > Bacteria > Actinomycetota > Actinoplanes)
Projected from a reference pathway through KEGG orthologs, so not all of it need apply to this organism.
Class: Metabolism > Carbohydrate metabolism

GABA (gamma-Aminobutyrate) shunt (module M00027, partly present):
1. L-Glutamate => 4-Aminobutanoate. Reaction R00261. No gene is listed for this step.
2. 4-Aminobutanoate <=> Succinate semialdehyde. 4-Aminobutanoate + 2-Oxoglutarate <=> Succinate semialdehyde + L-Glutamate (R01648, EC 2.6.1.19). Catalysed by 4-aminobutyrate aminotransferase: AFR_27540; 4-aminobutyrate aminotransferase / (S)-3-amino-2-methylpropionate transaminase / 5-aminovalerate transaminase: AFR_27785.
3. Succinate semialdehyde => Succinate. Succinate semialdehyde + NAD+ + H2O <=> Succinate + NADH + H+ (R00713, EC 1.2.1.16). Catalysed by succinate-semialdehyde dehydrogenase / glutarate-semialdehyde dehydrogenase: gabD1 (AFR_28360), AFR_15755. Alternatively: Succinate semialdehyde + NADP+ + H2O <=> Succinate + NADPH + H+ (R00714, EC 1.2.1.16, 1.2.1.79). Catalysed by succinate-semialdehyde dehydrogenase / glutarate-semialdehyde dehydrogenase: gabD1, AFR_15755.

Ketone body biosynthesis, acetyl-CoA => acetoacetate/3-hydroxybutyrate/acetone (module M00088, partly present):
1. Acetyl-CoA <=> Acetoacetyl-CoA. 2 Acetyl-CoA <=> CoA + Acetoacetyl-CoA (R00238, EC 2.3.1.9). Catalysed by acetyl-CoA C-acetyltransferase: AFR_37210, AFR_05410.
2. Acetoacetyl-CoA + Acetyl-CoA => (S)-3-Hydroxy-3-methylglutaryl-CoA. Reaction R01978. No gene is listed for this step.
3. (S)-3-Hydroxy-3-methylglutaryl-CoA => Acetoacetate + Acetyl-CoA. (S)-3-Hydroxy-3-methylglutaryl-CoA <=> Acetyl-CoA + Acetoacetate (R01360, EC 4.1.3.4). Catalysed by hydroxymethylglutaryl-CoA lyase: AFR_00175, AFR_17570.
4. Acetoacetate <=> (R)-3-Hydroxybutanoate. (R)-3-Hydroxybutanoate + NAD+ <=> Acetoacetate + NADH + H+ (R01361, EC 1.1.1.30). Catalysed by 3-hydroxybutyrate dehydrogenase: AFR_13055.
5. From the product of step 3: Acetoacetate => Acetone. Reaction R01366. No gene is listed for this step.

Further reactions:
- Acetoacetate => Acetoacetyl-CoA. ATP + Acetoacetate + CoA <=> AMP + Diphosphate + Acetoacetyl-CoA (R01357, EC 6.2.1.16). Catalysed by acetoacetyl-CoA synthetase: AFR_05620.
- Succinate <=> Fumarate. Quinone + Succinate <=> Hydroquinone + Fumarate (R02164, EC 1.3.5.1). Catalysed by succinate dehydrogenase flavoprotein subunit: sdhA (AFR_38820), sdhA (AFR_09795); succinate dehydrogenase iron-sulfur subunit: AFR_09790, AFR_38825; succinate dehydrogenase cytochrome b subunit: AFR_09800.
- (R)-Malate <=> Pyruvate. (R)-Malate + NAD+ <=> Pyruvate + CO2 + NADH + H+ (R00215, EC 1.1.1.83). Catalysed by tartrate dehydrogenase/decarboxylase / D-malate dehydrogenase: AFR_12710.
- Pyruvate => (S)-2-Acetolactate. (S)-2-Acetolactate + CO2 <=> 2 Pyruvate (R00226, EC 2.2.1.6). Catalysed by acetolactate synthase I/II/III large subunit: AFR_36895, AFR_15705; acetolactate synthase I/III small subunit: ilvH (AFR_36890).
- (R)-Acetoin <=> (R,R)-Butane-2,3-diol. (R,R)-Butane-2,3-diol + NAD+ <=> (R)-Acetoin + NADH + H+ (R02946, EC 1.1.1.4). Catalysed by (R,R)-butanediol dehydrogenase / meso-butanediol dehydrogenase / diacetyl reductase: AFR_29125; meso-butanediol dehydrogenase / (S,S)-butanediol dehydrogenase / diacetyl reductase: AFR_03185.
- Diacetyl => (R)-Acetoin. (R)-Acetoin + NAD+ <=> Diacetyl + NADH + H+ (R02855, EC 1.1.1.303). Catalysed by (R,R)-butanediol dehydrogenase / meso-butanediol dehydrogenase / diacetyl reductase: AFR_29125; meso-butanediol dehydrogenase / (S,S)-butanediol dehydrogenase / diacetyl reductase: AFR_03185.
- Diacetyl => (S)-Acetoin. Diacetyl + NADH + H+ <=> (S)-Acetoin + NAD+ (R09078, EC 1.1.1.304). Catalysed by meso-butanediol dehydrogenase / (S,S)-butanediol dehydrogenase / diacetyl reductase: AFR_03185.
- (S)-Acetoin <=> (S,S)-Butane-2,3-diol. (S,S)-Butane-2,3-diol + NAD+ <=> (S)-Acetoin + NADH + H+ (R03707, EC 1.1.1.76). Catalysed by meso-butanediol dehydrogenase / (S,S)-butanediol dehydrogenase / diacetyl reductase: AFR_03185.
- Pyruvate => Acetyl-CoA. 2 Reduced ferredoxin + Acetyl-CoA + CO2 + 2 H+ <=> 2 Oxidized ferredoxin + Pyruvate + CoA (R01196, EC 1.2.7.11). Catalysed by 2-oxoglutarate/2-oxoacid ferredoxin oxidoreductase subunit alpha: AFR_40125; 2-oxoglutarate/2-oxoacid ferredoxin oxidoreductase subunit beta: AFR_40130.
- Butanal => Butanoyl-CoA. Butanal + CoA + NAD+ <=> Butanoyl-CoA + NADH + H+ (R01172, EC 1.2.1.10). Catalysed by acetaldehyde dehydrogenase: AFR_23750.
- Crotonoyl-CoA <=> (S)-3-Hydroxybutanoyl-CoA. (S)-3-Hydroxybutanoyl-CoA <=> Crotonoyl-CoA + H2O (R03026, EC 4.2.1.150, 4.2.1.17). Catalysed by enoyl-CoA hydratase: AFR_37065; short-chain-enoyl-CoA hydratase: AFR_20800.
- (S)-3-Hydroxybutanoyl-CoA <=> Acetoacetyl-CoA. (S)-3-Hydroxybutanoyl-CoA + NADP+ <=> Acetoacetyl-CoA + NADPH + H+ (R01976, EC 1.1.1.157). Catalysed by 3-hydroxybutyryl-CoA dehydrogenase: AFR_37295, AFR_20805.
- 2-Hydroxyglutarate <=> 2-Hydroxyglutaryl-CoA. Acetyl-CoA + 2-Hydroxyglutarate <=> Acetate + 2-Hydroxyglutaryl-CoA (R04000, EC 2.8.3.12). Catalysed by glutaconate CoA-transferase, subunit A: AFR_19290; glutaconate CoA-transferase, subunit B: AFR_19285.
- meso-2,3-Butanediol <=> (S)-Acetoin. meso-2,3-Butanediol + NAD+ <=> (S)-Acetoin + NADH + H+ (R10504, EC 1.1.1.-). Catalysed by (R,R)-butanediol dehydrogenase / meso-butanediol dehydrogenase / diacetyl reductase: AFR_29125.
- meso-2,3-Butanediol <=> (R)-Acetoin. meso-2,3-Butanediol + NAD+ <=> (R)-Acetoin + NADH + H+ (R10505, EC 1.1.1.-). Catalysed by meso-butanediol dehydrogenase / (S,S)-butanediol dehydrogenase / diacetyl reductase: AFR_03185.
